Polyprenyl Metabolism in Litoreibacter ascidiaceicola DSM 100566
Subsystem of EMBL GEMs Litoreibacter ascidiaceicola DSM 100566, a genome-scale metabolic model of Litoreibacter ascidiaceicola DSM 100566. It holds 3 reactions and 2 genes.
The model file names no subsystems; reactions are grouped by the subsystem or pathway that their identifiers have in BiGG, VMH, KEGG or MetaCyc, so a group may be only a fragment of its pathway.

1. Decaprenyl synthase (DPPS), EC 2.5.1.91
   Farnesyl diphosphate + 7 Isopentenyl diphosphate → 7 Diphosphate + All trans Decaprenyl diphosphate  (cytosol)
   Genes: WP_073141373.1

2. Undecaprenyl-diphosphate synthase (UDPDPS)
   Isopentenyl diphosphate + All trans Decaprenyl diphosphate → Diphosphate + Undecaprenyl diphosphate  (cytosol)
   Genes: WP_073141373.1

3. 2C-methyl-D-erythritol 2,4 cyclodiphosphate dehydratase (MECDPDH)
   2-C-methyl-D-erythritol 2,4-cyclodiphosphate + H+ → 1-hydroxy-2-methyl-2-(E)-butenyl 4-diphosphate + H2O  (cytosol)
   Genes: WP_073141094.1

Genes: WP_073141373.1, WP_073141094.1